Urea cycle in Cohnella pontilimi

Class: Nitrogen metabolism. Proteins placed by automatic annotation (unreviewed entries).

Sub-pathway: L-ornithine and urea from L-arginine
Step 1 of 1: arginase (EC 3.5.3.1). Genes: rocF (E5161_08490, A0A4U0FEU8)
  L-arginine + H2O = urea + L-ornithine [RHEA:20569]
